PlantSEED subsystem: Cofactor transport

Organism: Brachypodium distachyon. PlantSEED functional roles with their genes and reactions; genes were assigned by protein similarity to curated Arabidopsis enzymes.

Tetrahydrofolate transport
  genes: Bradi1g09560.1, Bradi1g56020.1, Bradi1g05630.1
  Tetrahydrofolate [inside] <=> Tetrahydrofolate [outside]
5-Methylenetetrahydrofolate transport
  genes: Bradi1g09560.1, Bradi1g56020.1, Bradi1g05630.1
  5-10-Methylenetetrahydrofolate [inside] <=> 5-10-Methylenetetrahydrofolate [outside]
5-Methyltetrahydrofolate transport
  genes: Bradi1g09560.1, Bradi1g56020.1, Bradi1g05630.1
  5-Methyltetrahydrofolate [inside] <=> 5-Methyltetrahydrofolate [outside]
10-Formyltetrahydrofolate transport
  genes: Bradi1g09560.1, Bradi1g56020.1, Bradi1g05630.1
  10-Formyltetrahydrofolate [inside] <=> 10-Formyltetrahydrofolate [outside]
5-Formyltetrahydrofolate transport
  genes: Bradi1g09560.1, Bradi1g56020.1, Bradi1g05630.1
  5-Formyltetrahydrofolate [inside] <=> 5-Formyltetrahydrofolate [outside]
5-Methylenyltetrahydrofolate transport
  genes: Bradi1g09560.1, Bradi1g56020.1, Bradi1g05630.1
  5-10-Methenyltetrahydrofolate [inside] <=> 5-10-Methenyltetrahydrofolate [outside]

Class: Cofactors; Transport